Alpha-ribazole biosynthesis in Halalkalibacter akibai JCM 9157

Class: Nucleoside biosynthesis. Proteins placed by automatic annotation (unreviewed entries).

Sub-pathway: alpha-ribazole from 5,6-dimethylbenzimidazole
Step 1 of 2: nicotinate-nucleotide--dimethylbenzimidazole phosphoribosyltransferase (EC 2.4.2.21). Genes: cobT (JCM9157_524, W4QN45), cobT (JCM9157_3245, W4QXP8)
  5,6-dimethylbenzimidazole + nicotinate beta-D-ribonucleotide = alpha-ribazole 5'-phosphate + nicotinate + H(+) [RHEA:11196]
